Organism: Lautropia mirabilis ATCC 51599
Category: Metabolite Pathway / Metabolic
Propagated by homology from SMP0002078

## Summary
Many bacteria can produce hydrogen sulfide, which can be used as defense system against antibiotics and oxidative stress. This pathway is one of the hydrogen sulfide biosynthesis pathways (totally two). L-Cysteine is transported by L-cysteine ABC transporter and convert to 3-mercaptopyruvic acid by facilitation of aspartate aminotransferase. 3-Mercaptopyruvic acid is later catalyzed to form pyruvic acid and hydrogen sulfide by 3-mercaptopyruvate sulfurtransferase.

## Proteins
Aminotransferase

## Genes in the diagram
HMPREF0551_0837, HMPREF0551_0345, HMPREF0551_0690, HMPREF0551_2186, HMPREF0551_2187

## Compounds and other labels in the diagram
3-Mercaptopyruvic acid; Adenosine diphosphate; Adenosine triphosphate; Hydrogen Ion; Hydrogen sulfide; L-Cysteine; L-Glutamic acid; Oxoglutaric acid; Peptide; Phosphate; Protein; Pyruvic acid; Water

Pathway: Hydrogen Sulfide Biosynthesis I (SMP0362778)